One subsystem of 293424.8 (emmamglass/bacterialvaginosis_interactions), a genome-scale metabolic model of uncultured Gardnerella sp.: 3 reactions and 3 genes.
The model file names no subsystems; reactions are grouped by the subsystem or pathway that their identifiers have in BiGG, VMH, KEGG or MetaCyc, so a group may be only a fragment of its pathway.
Gene identifiers with a prefix, such as cthm:CFE_0172, appear to be sequence matches in KEGG and can belong to other species.

1. carbon-monoxide,water:ferredoxin oxidoreductase, EC 1.2.7.4
   Reducedferredoxin + CO2 + 3 H+ ⇌ CO + Oxidizedferredoxin + H2O  (cytosol)
   Genes: cthm:CFE_0172

2. 5,10-methylenetetrahydromethanopterin:glycine hydroxymethyltransferase, EC 2.1.2.-, 2.1.2.1
   H4MPT + L-Serine ⇌ 5,10-Methylenetetrahydromethanopterin + H2O + Glycine  (cytosol)
   Genes: emt:CPZ25_004365

3. Fructose-Bisphosphate Aldolase, Putative, EC 4.1.2.13
   Glycerone-phosphate + Glyceraldehyde3-phosphate ⇌ D-fructose-1,6-bisphosphate  (cytosol)
   Genes: gva:HMPREF0424_0114

Subsystem: Methane metabolism